N(7)-methylguanine-tRNA biosynthesis in Streptomyces laurentii

Class: tRNA modification. Proteins placed by automatic annotation (unreviewed entries).

Member: tRNA (guanine(46)-N(7))-methyltransferase (EC 2.1.1.33). Genes: trmB (SLA_3955, A0A160P0I0)
  guanosine(46) in tRNA + S-adenosyl-L-methionine = N(7)-methylguanosine(46) in tRNA + S-adenosyl-L-homocysteine [RHEA:42708]
